Base excision repair - Deinococcus soli (ex Cha et al. 2016)
KEGG pathway dch03410
Organism: Deinococcus soli (ex Cha et al. 2016) (Prokaryotes > Bacteria > Deinococcota > Deinococcus)
The steps and any description are KEGG's general ones. This genome's genes are matched to them by orthology.
Only part of this genome's gene assignments is listed here.
Class: Genetic Information Processing > Replication and repair

[Genes]
SY84_05175: exodeoxyribonuclease III [K01142; EC 3.1.11.2]
SY84_05920: DNA-3-methyladenine glycosidase [K01247; EC 3.2.2.21]
SY84_01405: NAD-dependent DNA ligase LigA [K01972; EC 6.5.1.2]
SY84_15105: DNA polymerase I [K02335; EC 2.7.7.7]
SY84_10875: adenine glycosylase [K03575; EC 3.2.2.31]
SY84_05015: DNA glycosylase [K03649; EC 3.2.2.28]
SY84_13775: 3-methyladenine DNA glycosylase [K03652; EC 3.2.2.21]
SY84_13780: 3-methyladenine DNA glycosylase [K03652; EC 3.2.2.21]
SY84_00350: formamidopyrimidine-DNA glycosylase [K10563; EC 3.2.2.23, 4.2.99.18]
SY84_07810: endonuclease III [K10773; EC 3.2.2.-, 4.2.99.18]
SY84_08895: endonuclease III [K10773; EC 3.2.2.-, 4.2.99.18]
SY84_13415: hypothetical protein [K10773; EC 3.2.2.-, 4.2.99.18]
SY84_11750: hypothetical protein [K13529; EC 3.2.2.21]
